(R)-mevalonate biosynthesis in Gymnodraco acuticeps

Class: Metabolic intermediate biosynthesis. Proteins placed by automatic annotation (unreviewed entries).

Sub-pathway: (R)-mevalonate from acetyl-CoA
Step 3 of 3: hydroxymethylglutaryl-CoA reductase (NADPH) (EC 1.1.1.34). Genes: LOC117534986 (A0A6P8TCN7), LOC117561391 (A0A6P8VUI5)
  (R)-mevalonate + 2 NADP(+) + CoA = (3S)-3-hydroxy-3-methylglutaryl-CoA + 2 NADPH + 2 H(+) [RHEA:15989]
